MapMan bin: Solute transport > carrier-mediated transport > APC superfamily > NCS-2 family > purine transporter (AZG)
Species: Beta vulgaris
Database: MapMan bin assignment (PLAZA 5.0)
Identifier: 24.2.3.3.1
Parent bin: Solute transport > carrier-mediated transport > APC superfamily > NCS-2 family

Genes assigned to this bin (2):
- EL10Ac7g18069
- EL10Ac2g04258
